One subsystem of EMBL GEMs Negativicoccus massiliensis AT7, a genome-scale metabolic model of Negativicoccus massiliensis AT7: 3 reactions and 2 genes.
The model file names no subsystems; reactions are grouped by the subsystem or pathway that their identifiers have in BiGG, VMH, KEGG or MetaCyc, so a group may be only a fragment of its pathway.

reaction | equation | compartment | EC | gene rule | PMID
L-alanine dehydrogenase | L-Alanine + H2O + Nicotinamide adenine dinucleotide -> H+ + Nicotinamide adenine dinucleotide - reduced + Ammonium + Pyruvate | cytosol | 1.4.1.1 | WP_075939372.1 | -
Pyridoxal-5-phosphate synthase | Glyceraldehyde 3-phosphate + L-Glutamine + Alpha-D-Ribose 5-phosphate -> L-Glutamate + H+ + 3 H2O + Phosphate + Pyridoxal 5'-phosphate | cytosol | - | - | -
Ornithine transacetylase | N2-Acetyl-L-ornithine + L-Glutamate <-> N-Acetyl-L-glutamate + Ornithine | cytosol | 2.3.1.35 | WP_075938539.1 | -

Genes: WP_075939372.1, WP_075938539.1

Subsystem: Amino Acid Metabolism